Pathway: Pyrimidine metabolism - Anaerococcus obesiensis
KEGG pathway aob00240
Organism: Anaerococcus obesiensis (Prokaryotes > Bacteria > other Bacillota > Anaerococcus)
Projected from a reference pathway through KEGG orthologs, so not all of it need apply to this organism.
Class: Metabolism > Nucleotide metabolism

[De novo pyrimidine biosynthesis, glutamine (+ PRPP) => UMP (module M00051, partly present)]
(1) L-Glutamine => Carbamoyl phosphate. Reaction R00575. No gene is listed for this step.
(2) Carbamoyl phosphate => N-Carbamoyl-L-aspartate. Carbamoyl phosphate + L-Aspartate <=> Orthophosphate + N-Carbamoyl-L-aspartate (R01397, EC 2.1.3.2). Catalysed by aspartate carbamoyltransferase catalytic subunit: pyrB (I6H46_08420); aspartate carbamoyltransferase regulatory subunit: I6H46_08415.
(3) N-Carbamoyl-L-aspartate <=> (S)-Dihydroorotate. (S)-Dihydroorotate + H2O <=> N-Carbamoyl-L-aspartate (R01993, EC 3.5.2.3). Catalysed by dihydroorotase: I6H46_08410.
(4) (S)-Dihydroorotate <=> Orotate. (S)-Dihydroorotate + NAD+ <=> Orotate + H+ + NADH (R01869, EC 1.3.1.14). Catalysed by dihydroorotate dehydrogenase electron transfer subunit: I6H46_08400; dihydroorotate dehydrogenase (NAD+) catalytic subunit: I6H46_08395.
(5) Orotate + 5-Phospho-alpha-D-ribose 1-diphosphate <=> Orotidine 5'-phosphate. Orotidine 5'-phosphate + Diphosphate <=> Orotate + 5-Phospho-alpha-D-ribose 1-diphosphate (R01870, EC 2.4.2.10). Catalysed by orotate phosphoribosyltransferase: I6H46_08390.
(6) Orotidine 5'-phosphate => UMP. Orotidine 5'-phosphate <=> UMP + CO2 (R00965, EC 4.1.1.23). Catalysed by orotidine-5'-phosphate decarboxylase: pyrF (I6H46_08405).

[Pyrimidine deoxyribonucleotide biosynthesis, UDP => dTTP (module M00938, partly present)]
(1) UDP => dUDP. dUDP + Thioredoxin disulfide + H2O <=> Thioredoxin + UDP (R02018, EC 1.17.4.1). Catalysed by ribonucleoside-diphosphate reductase alpha chain: I6H46_02745; ribonucleoside-diphosphate reductase beta chain: I6H46_02740.
(2) dUDP <=> dUTP. Reaction R02331. No gene is listed for this step.
(3) dUTP => dUMP. dUTP + H2O <=> dUMP + Diphosphate (R02100, EC 3.6.1.23). Catalysed by dUTP diphosphatase: dut (I6H46_08145).
(4) dUMP => dTMP. dUMP + 5,10-Methylenetetrahydrofolate <=> Dihydrofolate + dTMP (R02101, EC 2.1.1.45). Catalysed by thymidylate synthase: thyA (I6H46_09450).
(5) dTMP => dTDP. ATP + dTMP <=> ADP + dTDP (R02094, EC 2.7.4.9). Catalysed by dTMP kinase: I6H46_08840.
(6) dTDP <=> dTTP. Reaction R02093. No gene is listed for this step.

[Further reactions]
  5,6-Dihydrouracil <=> 3-Ureidopropionate. 5,6-Dihydrouracil + H2O <=> 3-Ureidopropionate (R02269, EC 3.5.2.2). Catalysed by dihydropyrimidinase: hydA (I6H46_01610), hydA (I6H46_01655).
  (R)-5,6-Dihydrothymine <=> (R)-3-Ureidoisobutyrate. (R)-5,6-Dihydrothymine + H2O <=> (R)-3-Ureidoisobutyrate (R03055, EC 3.5.2.2). Catalysed by dihydropyrimidinase: hydA.
  Uracil => UMP. UMP + Diphosphate <=> Uracil + 5-Phospho-alpha-D-ribose 1-diphosphate (R00966, EC 2.4.2.9). Catalysed by uracil phosphoribosyltransferase: upp (I6H46_09220).
  Uridine => UMP. ATP + Uridine <=> ADP + UMP (R00964, EC 2.7.1.48). Catalysed by uridine kinase: udk (I6H46_00250), I6H46_07870.
  Uridine => UMP. UTP + Uridine <=> UDP + UMP (R00967). Catalysed by uridine kinase: udk, I6H46_07870.
  Uridine => UMP. GTP + Uridine <=> GDP + UMP (R00968, EC 2.7.1.48). Catalysed by uridine kinase: udk, I6H46_07870.
  Uridine => UMP. ITP + Uridine <=> IDP + UMP (R00970). Catalysed by uridine kinase: udk, I6H46_07870.
  Uridine <=> Uracil. Uridine + Orthophosphate <=> Uracil + alpha-D-Ribose 1-phosphate (R01876, EC 2.4.2.2). Catalysed by pyrimidine-nucleoside phosphorylase: I6H46_01555.
  Uridine => UMP. dGTP + Uridine <=> dGDP + UMP (R01880). Catalysed by uridine kinase: udk, I6H46_07870.
  Uridine => UMP. dTTP + Uridine <=> dTDP + UMP (R02097). Catalysed by uridine kinase: udk, I6H46_07870.
  Uridine => UMP. dCTP + Uridine <=> dCDP + UMP (R02327). Catalysed by uridine kinase: udk, I6H46_07870.
  Uridine => UMP. dUTP + Uridine <=> dUDP + UMP (R02332). Catalysed by uridine kinase: udk, I6H46_07870.
  dUMP => dUDP. ATP + dUMP <=> ADP + dUDP (R02098, EC 2.7.4.9). Catalysed by dTMP kinase: I6H46_08840.
  Deoxyuridine => dUMP. ATP + Deoxyuridine <=> ADP + dUMP (R02099, EC 2.7.1.21). Catalysed by thymidine kinase: I6H46_08715.
  Deoxyuridine <=> Uracil. Deoxyuridine + Orthophosphate <=> Uracil + 2-Deoxy-D-ribose 1-phosphate (R02484, EC 2.4.2.2). Catalysed by pyrimidine-nucleoside phosphorylase: I6H46_01555.
  Thymidine => dTMP. ATP + Thymidine <=> ADP + dTMP (R01567, EC 2.7.1.21). Catalysed by thymidine kinase: I6H46_08715.
  Thymidine <=> Thymine + 2-Deoxy-D-ribose 1-phosphate. Thymidine + Orthophosphate <=> Thymine + 2-Deoxy-D-ribose 1-phosphate (R01570, EC 2.4.2.2). Catalysed by pyrimidine-nucleoside phosphorylase: I6H46_01555.
  Cytosine <=> Cytidine. Cytidine + Orthophosphate <=> Cytosine + alpha-D-Ribose 1-phosphate (R02296, EC 2.4.2.2). Catalysed by pyrimidine-nucleoside phosphorylase: I6H46_01555.
  Cytidine => CMP. ATP + Cytidine <=> ADP + CMP (R00513, EC 2.7.1.48). Catalysed by uridine kinase: udk, I6H46_07870.
  Cytidine => CMP. UTP + Cytidine <=> UDP + CMP (R00516). Catalysed by uridine kinase: udk, I6H46_07870.
  CMP <=> CDP. ATP + CMP <=> ADP + CDP (R00512, EC 2.7.4.25). Catalysed by CMP/dCMP kinase: I6H46_08585.
  CDP => dCDP. dCDP + Thioredoxin disulfide + H2O <=> Thioredoxin + CDP (R02024, EC 1.17.4.1). Catalysed by ribonucleoside-diphosphate reductase alpha chain: I6H46_02745; ribonucleoside-diphosphate reductase beta chain: I6H46_02740.
  dCMP => dUMP. dCMP + H2O <=> dUMP + Ammonia (R01663, EC 3.5.4.12). Catalysed by dCMP deaminase: I6H46_04630.
  dCMP <=> dCDP. ATP + dCMP <=> ADP + dCDP (R01665, EC 2.7.4.25). Catalysed by CMP/dCMP kinase: I6H46_08585.
  Deoxycytidine => Deoxyuridine. Deoxycytidine + H2O <=> Deoxyuridine + Ammonia (R02485, EC 3.5.4.5). Catalysed by cytidine deaminase: cdd (I6H46_01065).
  Cytidine => CMP. GTP + Cytidine <=> GDP + CMP (R00517, EC 2.7.1.48). Catalysed by uridine kinase: udk, I6H46_07870.
  Cytidine => CMP. dATP + Cytidine <=> dADP + CMP (R01548). Catalysed by uridine kinase: udk, I6H46_07870.
  Cytidine => Uridine. Cytidine + H2O <=> Uridine + Ammonia (R01878, EC 3.5.4.5). Catalysed by cytidine deaminase: cdd.
  Cytidine => CMP. dGTP + Cytidine <=> dGDP + CMP (R02091). Catalysed by uridine kinase: udk, I6H46_07870.
  Cytidine => CMP. dCTP + Cytidine <=> dCDP + CMP (R02371). Catalysed by uridine kinase: udk, I6H46_07870.
  Cytidine => CMP. dUTP + Cytidine <=> dUDP + CMP (R02372). Catalysed by uridine kinase: udk, I6H46_07870.
